Cholesterol metabolism in Fulmarus glacialis

Class: Steroid metabolism. Proteins placed by automatic annotation (unreviewed entries).

Other members. Genes: N327_06315 (A0A093ISZ6)
